Organism: Nilaparvata lugens. Proteins placed by automatic annotation (unreviewed entries).

Sub-pathway: (S)-tetrahydrodipicolinate from L-aspartate
Step 1 of 4: aspartate kinase (EC 2.7.2.4). Genes: A0A1S6KZF1
  L-aspartate + ATP = 4-phospho-L-aspartate + ADP [RHEA:23776]

Pathway: L-lysine biosynthesis via DAP pathway (amino-acid biosynthesis) in Nilaparvata lugens.
